16bestgem Dictyota dichotoma MALE: glycine betaine degradation I
Organism: Dictyota dichotoma
4 reactions and 5 genes.

1. Trimethylaminoacetate:L-homosysteine S-methyltransferase (2.1.1.5-RXN)
   L-homocysteine + glycine betaine -> L-methionine + N,N-dimethylglycine  (cytosol)
   Genes: D_dichotoma_M_contig641_17357_1

2. 5,10-Methylenetetrahydrofolate:glycine hydroxymethyltransferase (GLYOHMETRANS-RXN)
   L-serine + a tetrahydrofolate <-> glycine + a 5,10-methylenetetrahydrofolate + H2O  (cytosol)
   Genes: (D_dichotoma_M_contig1790_5212_1) or (D_dichotoma_M_contig934_20079_1)

3. RXN-15124
   2-aminoprop-2-enoate -> 2-iminopropanoate  (cytosol)

4. RXN-15127
   2-iminopropanoate + H2O -> pyruvate + ammonium  (cytosol)
   Genes: (D_dichotoma_M_contig465_14593_1) or (D_dichotoma_M_contig1783_5187_1)

Genes: D_dichotoma_M_contig641_17357_1, D_dichotoma_M_contig1790_5212_1, D_dichotoma_M_contig934_20079_1, D_dichotoma_M_contig465_14593_1, D_dichotoma_M_contig1783_5187_1